EMBL GEMs Porphyromonas levii DSM 23370: Anaplerotic Reactions
Organism: Porphyromonas levii DSM 23370
4 reactions and 3 genes.
The model file names no subsystems; reactions are grouped by the subsystem or pathway that their identifiers have in BiGG, VMH, KEGG or MetaCyc, so a group may be only a fragment of its pathway.

reaction | equation | compartment | EC | gene rule | PMID
ME2: Malic enzyme (NADP) | L-Malate + NADP+ -> CO2 + NADPH + Pyruvate | cytosol | 1.1.1.40 | IX315_RS05130 [WP_026215689_1] | -
PPA: Inorganic diphosphatase | H2O + Diphosphate -> H+ + 2 Phosphate | cytosol | 3.6.1.1 | surE [WP_018358298_1] | -
PPA2: Inorganic triphosphatase | H2O + Inorganic triphosphate -> H+ + Phosphate + Diphosphate | cytosol | 3.6.1.25 | surE [WP_018358298_1] | -
PPCK: Phosphoenolpyruvate carboxykinase | ATP + Oxaloacetate -> ADP + CO2 + Phosphoenolpyruvate | cytosol | 4.1.1.49 | WP_018358691.1 | -